MapMan bin: Protein biosynthesis > organelle machinery > plastidial ribosome biogenesis > plastidial ribosome-associated proteins > ribosome biogenesis factor (CRASS)
Species: Spirodela polyrhiza
Database: MapMan bin assignment (MapMan store resource 545)
Identifier: 17.6.2.4.3
Parent bin: Protein biosynthesis > organelle machinery > plastidial ribosome biogenesis > plastidial ribosome-associated proteins

Genes assigned to this bin (1):
- spipo1g0015500
